L-lysine degradation via saccharopine pathway in Antarcticibacterium arcticum

Class: Amino-acid degradation. Proteins placed by automatic annotation (unreviewed entries).

Sub-pathway: glutaryl-CoA from L-lysine
Step 6 of 6: dihydrolipoyllysine-residue succinyltransferase (EC 2.3.1.61). Genes: odhB (FK178_13790, A0A5B8YL48)
  N(6)-[(R)-dihydrolipoyl]-L-lysyl-[protein] + succinyl-CoA = N(6)-[(R)-S(8)-succinyldihydrolipoyl]-L-lysyl-[protein] + CoA [RHEA:15213]
